Organism: Cenchrus purpureus
Source: MapMan bin assignment (PLAZA 5.0)

Genes assigned to this bin (3):
- GWHGAORA018538
- GWHGAORA008577
- GWHGAORA052092

MapMan bin: Vesicle trafficking > Golgi-ER retrograde trafficking > protein cargo receptor activities > cargo receptor (ERV-B)
Identifier: 22.2.2.2
Parent bin: Vesicle trafficking > Golgi-ER retrograde trafficking > protein cargo receptor activities
